One subsystem of EMBL GEMs Gracilibacillus halophilus YIM C55 5, a genome-scale metabolic model of Gracilibacillus halophilus YIM C55 5: 3 reactions and 4 genes.
The model file names no subsystems; reactions are grouped by the subsystem or pathway that their identifiers have in BiGG, VMH, KEGG or MetaCyc, so a group may be only a fragment of its pathway.

1. 2-oxoisovalerate dehydrogenase (acylating; 4-methyl-2-oxopentaoate), EC 1.2.1.25
   4-Methyl-2-oxopentanoate + CoA + NAD+ -> CO2 + NADH + Isovaleryl-CoA  (cytosol)
   Genes: WP_003466320.1 and WP_003466322.1 and WP_003466324.1 and WP_003466326.1

2. 2-oxoisovalerate dehydrogenase (acylating; 3-methyl-2-oxobutanoate), EC 1.2.1.25
   3-Methyl-2-oxobutanoate + CoA + NAD+ -> CO2 + NADH + Isobutyryl-CoA  (cytosol)
   Genes: WP_003466320.1 and WP_003466322.1 and WP_003466324.1 and WP_003466326.1

3. 2-oxoisovalerate dehydrogenase (acylating; 3-methyl-2-oxopentanoate), EC 1.2.1.25
   (S)-3-Methyl-2-oxopentanoate + CoA + NAD+ -> CO2 + NADH + 2-Methylbutanoyl-CoA  (cytosol)
   Genes: WP_003466320.1 and WP_003466322.1 and WP_003466324.1 and WP_003466326.1

Genes: WP_003466320.1, WP_003466322.1, WP_003466324.1, WP_003466326.1

Subsystem: Valine, leucine and isoleucine degradation